Organism: Dactylococcopsis salina PCC 8305. Proteins placed by automatic annotation (unreviewed entries).

Member: pyruvate, water dikinase (EC 2.7.9.2). Genes: Dacsa_2295 (K9YVI9)
  pyruvate + ATP + H2O = phosphoenolpyruvate + AMP + phosphate + 2 H(+) [RHEA:11364]
Member: glucose-6-phosphate isomerase (EC 5.3.1.9). Genes: pgi (Dacsa_2085, K9YUZ0)
  alpha-D-glucose 6-phosphate = beta-D-fructose 6-phosphate [RHEA:11816]
Member: triose-phosphate isomerase (EC 5.3.1.1). Genes: tpiA (Dacsa_1992, K9YUR3)
  D-glyceraldehyde 3-phosphate = dihydroxyacetone phosphate [RHEA:18585]

Pathway: gluconeogenesis (carbohydrate biosynthesis) in Dactylococcopsis salina PCC 8305.
